MapMan bin: Cell cycle organisation > cytokinesis > cell-plate formation > phragmoplastin-interacting factor (PHIP1)
Species: Eragrostis curvula
Database: MapMan bin assignment (PLAZA 5.0)
Identifier: 13.4.2.7
Parent bin: Cell cycle organisation > cytokinesis > cell-plate formation

Genes assigned to this bin (2):
- EJB05_08216
- EJB05_34327
